# Gatd1
Organism: Mus musculus (translated from human by orthology)
Identifier: Q8BFQ8
Protein name: Glutamine amidotransferase-like class 1 domain-containing protein 1

Regulation collected from pathway and interaction resources:
Binding partners, no direction known: Prss23 [HPRD, SPIKE; PMID 16169070, 17145710]